Bacterial secretion system - Stenotrophomonas forensis
KEGG pathway sfoe03070
Organism: Stenotrophomonas forensis (Prokaryotes > Bacteria > other Gammaproteobacteria > Stenotrophomonas)
Derived from the reference map by orthology, which does not show that the pathway is active here.
Only part of this genome's gene assignments is listed here.
Class: Environmental Information Processing > Membrane transport

## Genes
* gspD (K5L94_02830): general secretion pathway protein D [K02453]
* gspD (K5L94_12750): general secretion pathway protein D [K02453]
* gspG (K5L94_02790): general secretion pathway protein G [K02456]
* gspG (K5L94_12770): general secretion pathway protein G [K02456]
* K5L94_02795: GspH/FimT family pseudopilin [K02457]
* K5L94_02800: prepilin-type N-terminal cleavage/methylation domain-containing protein [K02458]
* secA (K5L94_03240): preprotein translocase subunit SecA [K03070; EC 7.4.2.8]
* secB (K5L94_00690): preprotein translocase subunit SecB [K03071]
* secE (K5L94_03855): preprotein translocase subunit SecE [K03073]
* secF (K5L94_09695): preprotein translocase subunit SecF [K03074]
* secG (K5L94_15855): preprotein translocase subunit SecG [K03075]
* secY (K5L94_04020): preprotein translocase subunit SecY [K03076]
* ffh (K5L94_06075): signal recognition particle subunit SRP54 [K03106; EC 3.6.5.4]
* ftsY (K5L94_09355): fused signal recognition particle receptor [K03110]
* tatA (K5L94_21675): sec-independent protein translocase protein TatA [K03116]
* tatB (K5L94_21670): sec-independent protein translocase protein TatB [K03117]
* tatC (K5L94_21665): sec-independent protein translocase protein TatC [K03118]
* yajC (K5L94_09685): preprotein translocase subunit YajC [K03210]
* yidC (K5L94_21965): YidC/Oxa1 family membrane protein insertase [K03217]
* K5L94_14480: type I secretion system permease/ATPase [K11004]
* tssM (K5L94_13450): type VI secretion system protein ImpL [K11891]
* icmH (K5L94_13560): type VI secretion system protein ImpK [K11892]
* vgrG (K5L94_10710): type VI secretion system secreted protein VgrG [K11904]
* vgrG (K5L94_13565): type VI secretion system secreted protein VgrG [K11904]
* tssJ (K5L94_13550): type VI secretion system protein VasD [K11906]
* tssH (K5L94_13510): type VI secretion system protein VasG [K11907]
* K5L94_18470: TolC family outer membrane protein [K12340]
